L-phenylalanine degradation in Stackebrandtia nassauensis DSM 44728

Class: Amino-acid degradation. Proteins placed by automatic annotation (unreviewed entries).

Other members. Genes: Snas_6470 (D3Q5M5)
